Target: Smpd2
Organism: Mus musculus (translated from human by orthology)
Evidence: text mining, prediction, high-throughput screens or automatic expansion of pathway diagrams; not curated as such by hand
Identifier: O70572
Protein name: Sphingomyelin phosphodiesterase 2

Text-mined or predicted regulation:
1. Transcription factors without a cited paper, each regulates transcription of Smpd2: Ctcf, Ets1, Tfap2c [PAZAR, DoRothEA confidence D]; E2f4 [ARACNe-GTEx, PAZAR, DoRothEA confidence D]; Tp53 [RegNetwork, TRED, DoRothEA confidence D]